DUMP biosynthesis in Eoetvoesiella caeni

Class: Pyrimidine metabolism. Proteins placed by automatic annotation (unreviewed entries).

Sub-pathway: dUMP from dCTP (dUTP route)
Step 1 of 2: dCTP deaminase (EC 3.5.4.13). Genes: dcd (DFR37_108125, A0A366H8V3)
  dCTP + H2O + H(+) = dUTP + NH4(+) [RHEA:22680]
Step 2 of 2: dUTP diphosphatase (EC 3.6.1.23). Genes: dut (DFR37_103209, A0A366HEC8)
  dUTP + H2O = dUMP + diphosphate + H(+) [RHEA:10248]
